Carbapenem biosynthesis - Bacillus aerius
KEGG pathway baei00332
Organism: Bacillus aerius (Prokaryotes > Bacteria > Bacilli > Bacillus)
The steps and any description are KEGG's general ones. This genome's genes are matched to them by orthology.
Class: Metabolism > Biosynthesis of other secondary metabolites

Carbapenems are broad-spectrum beta-lactam antibiotics, which are often considered as the antibiotics of last resort. A naturally occurring carbapenem, thienamycin, was first discovered in Streptomyces cattleya. This diagram shows how a simple carbapenem, carbapenem-3-carboxylate, is synthesized from malonyl-CoA and pyrroline-5-carboxylate. For structurally complex carbapenems, such as thienamycin, olivanic acid, epi-thienamycin and carbapenems of the OA-6129 group, uncertainty remains about the mechanism and timing for the inversion of the C-5 carbapenam bridgehead, the desaturation of the C-2/C-3 bond and the attachment of the C-2 and C-6 side chains.

Reactions
L-Glutamate => L-Glutamyl 5-phosphate. ATP + L-Glutamate <=> ADP + L-Glutamyl 5-phosphate (R00239, EC 2.7.2.11). Catalysed by glutamate 5-kinase: proB (RE735_13325).
L-Glutamyl 5-phosphate => L-Glutamate 5-semialdehyde. L-Glutamate 5-semialdehyde + Orthophosphate + NADP+ <=> L-Glutamyl 5-phosphate + NADPH + H+ (R03313, EC 1.2.1.41). Catalysed by glutamate-5-semialdehyde dehydrogenase: RE735_13320.
